Organism: Xenorhabdus japonica. Proteins placed by automatic annotation (unreviewed entries).

Sub-pathway: CDP-diacylglycerol from sn-glycerol 3-phosphate
Step 1 of 3: glycerol-3-phosphate 1-O-acyltransferase (EC 2.3.1.15). Genes: plsB (SAMN05421579_1534, A0A1I5E3V2)
  sn-glycerol 3-phosphate + an acyl-CoA = a 1-acyl-sn-glycero-3-phosphate + CoA [RHEA:15325]
Step 2 of 3: 1-acylglycerol-3-phosphate O-acyltransferase (EC 2.3.1.51). Genes: SAMN05421579_10441 (A0A1I4Z3N0)
  a 1-acyl-sn-glycero-3-phosphate + an acyl-CoA = a 1,2-diacyl-sn-glycero-3-phosphate + CoA [RHEA:19709]
Step 3 of 3: phosphatidate cytidylyltransferase (EC 2.7.7.41). Genes: SAMN05421579_104113 (A0A1I4Z6H2)
  a 1,2-diacyl-sn-glycero-3-phosphate + CTP + H(+) = a CDP-1,2-diacyl-sn-glycerol + diphosphate [RHEA:16229]

Pathway: CDP-diacylglycerol biosynthesis (phospholipid metabolism) in Xenorhabdus japonica.
